A KEGG organism pathway
Organism: Leptospira borgpetersenii L550 (Prokaryotes > Bacteria > Spirochaetota > Leptospira)
Derived from the reference map by orthology, which does not show that the pathway is active here.

Reaction sequence 1
(1) L-Serine => O-Acetyl-L-serine. L-Serine + Acetyl-CoA <=> O-Acetyl-L-serine + CoA (R00586, EC 2.3.1.30). Catalysed by serine O-acetyltransferase: cysE (LBL_3007).
(2) O-Acetyl-L-serine + Hydrogen sulfide => L-Cysteine. O-Acetyl-L-serine + Hydrogen sulfide <=> L-Cysteine + Acetate (R00897, EC 2.5.1.47). Catalysed by cysteine synthase: cysK-2 (LBL_1278), cysK-1 (LBL_1148).

Further reactions
* Sulfate <=> Adenylyl sulfate. ATP + Sulfate <=> Diphosphate + Adenylyl sulfate (R00529, EC 2.7.7.4). Catalysed by sulfate adenylyltransferase subunit 1: cysN (LBL_0231); sulfate adenylyltransferase subunit 2: cysH-2 (LBL_0230).
* 3'-Phosphoadenylyl sulfate => Sulfite. Thioredoxin + 3'-Phosphoadenylyl sulfate <=> Thioredoxin disulfide + Sulfite + Adenosine 3',5'-bisphosphate (R02021, EC 1.8.4.8). Catalysed by phosphoadenosine phosphosulfate reductase: cysH-1 (LBL_0229).
* Sulfite <=> Hydrogen sulfide. Hydrogen sulfide + 3 NADP+ + 3 H2O <=> Sulfite + 3 NADPH + 3 H+ (R00858, EC 1.8.1.2). Catalysed by sulfite reductase (NADPH) hemoprotein beta-component: cysI (LBL_0234).
* O-Succinyl-L-homoserine + Hydrogen sulfide => Succinate + L-Homocysteine. O-Succinyl-L-homoserine + Hydrogen sulfide <=> L-Homocysteine + Succinate (R01288, EC 2.5.1.48). Catalysed by cystathionine gamma-synthase: LBL_0043.
* Thiosulfate => Sulfite. Thiosulfate + Cyanide ion <=> Sulfite + Thiocyanate (R01931, EC 2.8.1.1). Catalysed by thiosulfate/3-mercaptopyruvate sulfurtransferase: sseA (LBL_1000).
* L-Homoserine => O-Succinyl-L-homoserine. Succinyl-CoA + L-Homoserine <=> CoA + O-Succinyl-L-homoserine (R01777, EC 2.3.1.46). Catalysed by homoserine O-acetyltransferase/O-succinyltransferase: metX (LBL_1340).

Other genes on the map
* LBL_1949: Substrate binding protein of an ABC transporter complex [K23163]
* LBL_2143: Substrate binding protein of an ABC transporter complex [K23163]
* LBL_2142: Permease component of an ABC transporter complex [K02046]
* LBL_2141: Permease component of an ABC transporter complex [K02047]
* LBL_2140: ATP-binding protein of an ABC transporter complex [K02045; EC 7.3.2.3]

This pathway is Sulfur metabolism - Leptospira borgpetersenii L550.
KEGG pathway lbl00920
Class: Metabolism > Energy metabolism

Modules complete in this genome
* Cysteine biosynthesis, serine => cysteine (M00021)
